Tyrosine metabolism in Phaeodactylum tricornutum (strain CCAP 1055/1)
Subsystem of Path2Models BMID000000140419, a genome-scale metabolic model of Phaeodactylum tricornutum (strain CCAP 1055/1). It holds 26 reactions and 11 genes.
The model assigns no subsystems; reactions are grouped by the KEGG pathway of their KEGG reaction, so a group may be only a fragment of its pathway. Arrows are two-way because the pipeline did not curate directions.

- 2-oxoglutarate + L-tyrosine zwitterion <-> 3-(4-hydroxyphenyl)pyruvate + L-glutamate in the intracellular. L-tyrosine:2-oxoglutarate aminotransferase (EC 2.6.1.1, 2.6.1.5, 2.6.1.57, 2.6.1.9), encoded by PHATR_51609 or AAT_1 or AAT_2 or PHATRDRAFT_bd870 or PHATRDRAFT_38891.
- H(+) + H2O + dioxygen + L-tyrosine zwitterion <-> H(+) + NH4(+) + 3-(4-hydroxyphenyl)pyruvate + hydrogen peroxide in the intracellular. L-Tyrosine:oxygen oxidoreductase (deaminating) (EC 1.4.3.2), encoded by AAT_1 or AAT_2 or PHATRDRAFT_38891 or PHATR_51609.
- pyruvate + L-tyrosine zwitterion <-> 3-(4-hydroxyphenyl)pyruvate + L-alanine zwitterion in the intracellular. L-tyrosine:pyruvate aminotransferase (EC 2.6.1.58), encoded by AAT_1 or AAT_2 or PHATRDRAFT_38891 or PHATR_51609.
- H(+) + H(+) + vanillylmandelate + NADPH <-> 3-methoxy-4-hydroxyphenylglycolaldehyde + H2O + NADP(+) in the intracellular. 3-Methoxy-4-hydroxyphenylglycolaldehyde:NADP+ oxidoreductase (EC 1.2.1.5), encoded by PHATRDRAFT_16540.
- 2 H(+) + NADH(2-) + vanillylmandelate <-> 3-methoxy-4-hydroxyphenylglycolaldehyde + H2O + NAD(+) in the intracellular. 3-Methoxy-4-hydroxyphenylglycolaldehyde:NAD+ oxidoreductase (EC 1.2.1.3, 1.2.1.5), encoded by PHATRDRAFT_16540.
- H(+) + H(+) + NADH(2-) + 3,4-dihydroxymandelate <-> 3,4-dihydroxymandelaldehyde + H2O + NAD(+) in the intracellular. 3,4-Dihydroxymandelaldehyde:NAD+ oxidoreductase (EC 1.2.1.3, 1.2.1.5), encoded by PHATRDRAFT_16540.
- H(+) + H(+) + 3,4-dihydroxymandelate + NADPH <-> 3,4-dihydroxymandelaldehyde + H2O + NADP(+) in the intracellular. 3,4-Dihydroxymandelaldehyde:NADP+ oxidoreductase (EC 1.2.1.5), encoded by PHATRDRAFT_16540.
- 3,4-dihydroxyphenylethyleneglycol + NAD(+) <-> H(+) + NADH(2-) + 3,4-dihydroxymandelaldehyde in the intracellular. 3,4-dihydroxyphenylethyleneglycol:NAD+ oxidoreductase (EC 1.1.1.1), encoded by ADH_2.
- 2 H(+) + NADH(2-) + (3,4-dihydroxyphenyl)acetate <-> 3,4-dihydroxyphenylacetaldehyde + H2O + NAD(+) in the intracellular. 3,4-Dihydroxyphenylacetaldehyde:NAD+ oxidoreductase (EC 1.2.1.29, 1.2.1.3, 1.2.1.5), encoded by PHATRDRAFT_16540.
- H(+) + H(+) + NADPH + (3,4-dihydroxyphenyl)acetate <-> 3,4-dihydroxyphenylacetaldehyde + H2O + NADP(+) in the intracellular. 3,4-Dihydroxyphenylacetaldehyde:NADP+ oxidoreductase (EC 1.2.1.5), encoded by PHATRDRAFT_16540.
- H2O + (4-hydroxy-3-methoxyphenyl)acetaldehyde + NADP(+) <-> H(+) + H(+) + homovanillate + NADPH in the intracellular. 3-Methoxy-4-hydroxyphenylacetaldehyde:NADP+ oxidoreductase (EC 1.2.1.5), encoded by PHATRDRAFT_16540.
- H(+) + S-adenosyl-L-homocysteine + homovanillate <-> S-adenosyl-L-methionine + (3,4-dihydroxyphenyl)acetate in the intracellular. S-Adenosyl-L-methionine:catechol O-methyltransferase (EC 2.1.1.6), encoded by PHATRDRAFT_9546.
- 2 H(+) + S-adenosyl-L-homocysteine + L-Normetanephrine <-> H(+) + S-adenosyl-L-methionine + noradrenaline in the intracellular. S-Adenosyl-L-methionine:catechol O-methyltransferase (EC 2.1.1.6), encoded by PHATRDRAFT_9546.
- 2 H(+) + S-adenosyl-L-homocysteine + Metanephrine <-> H(+) + S-adenosyl-L-methionine + R-adrenaline in the intracellular. S-Adenosyl-L-methionine:catechol O-methyltransferase (EC 2.1.1.6), encoded by PHATRDRAFT_9546.
- 2 H(+) + S-adenosyl-L-homocysteine + vanillylmandelate <-> H(+) + S-adenosyl-L-methionine + 3,4-dihydroxymandelate in the intracellular. S-Adenosyl-L-methionine:catechol O-methyltransferase (EC 2.1.1.6), encoded by PHATRDRAFT_9546.
- H(+) + S-adenosyl-L-homocysteine + 3-methoxy-4-hydroxyphenylglycol <-> S-adenosyl-L-methionine + 3,4-dihydroxyphenylethyleneglycol in the intracellular. S-Adenosyl-L-methionine:catechol O-methyltransferase (EC 2.1.1.6), encoded by PHATRDRAFT_9546.
- H(+) + S-adenosyl-L-homocysteine + 3-methoxytyramine <-> S-adenosyl-L-methionine + dopamine in the intracellular. S-Adenosyl-L-methionine:catechol O-methyltransferase (EC 2.1.1.6), encoded by PHATRDRAFT_9546.
- H2O + (4-hydroxy-3-methoxyphenyl)acetaldehyde + NAD(+) <-> H(+) + H(+) + NADH(2-) + homovanillate in the intracellular. 3-Methoxy-4-hydroxyphenylacetaldehyde:NAD+ oxidoreductase (EC 1.2.1.5), encoded by PHATRDRAFT_16540.
- H2O + (4-hydroxyphenyl)acetaldehyde + NAD(+) <-> 2 H(+) + NADH(2-) + 4-hydroxyphenylacetate in the intracellular. 4-Hydroxyphenylacetaldehyde:NAD+ oxidoreductase (EC 1.2.1.29, 1.2.1.5, 1.2.1.53), encoded by PHATRDRAFT_16540.
- H2O + (4-hydroxyphenyl)acetaldehyde + NADP(+) <-> H(+) + H(+) + 4-hydroxyphenylacetate + NADPH in the intracellular. 4-Hydroxyphenylacetaldehyde:NADP+ oxidoreductase (EC 1.2.1.5), encoded by PHATRDRAFT_16540.
- H(+) + 4-maleylacetoacetate <-> homogentisate + dioxygen in the intracellular. Homogentisate:oxygen 1,2-oxidoreductase (decyclizing) (EC 1.13.11.5), encoded by PHATRDRAFT_49112.
- 2 H2O + 2 indole-5,6-quinone <-> 2 5,6-dihydroxyindole + dioxygen in the intracellular. 5,6-dihydroxyindole:oxygen oxidoreductase (EC 1.14.18.1), encoded by TYR1.
- L-dopa zwitterion + dioxygen + L-tyrosine zwitterion <-> L-dopaquinone zwitterion + H2O + L-dopa zwitterion in the intracellular. L-Tyrosine,L-dopa:oxygen oxidoreductase (EC 1.10.3.1, 1.14.18.1), encoded by TYR1.
- dioxygen + 2 L-tyrosine zwitterion <-> 2 L-dopa zwitterion in the intracellular. 1,2-Benzenediol:oxygen oxidoreductase (EC 1.10.3.1, 1.14.18.1), encoded by TYR1.
- 5,6,7,8-tetrahydrobiopterin + dioxygen + L-tyrosine zwitterion <-> H2O + D-erythro-7,8-dihydrobiopterin + L-dopa zwitterion in the intracellular. L-Tyrosine,tetrahydrobiopterin:oxygen oxidoreductase (3-hydroxylating) (EC 1.14.16.2), encoded by TYR1.
- H2O + 4-fumarylacetoacetate(2-) <-> H(+) + acetoacetate + fumarate(2-) in the intracellular. 4-fumarylacetoacetate fumarylhydrolase (EC 3.7.1.2), encoded by PHATRDRAFT_50281.